# Vitamin B6 metabolism - Avibacterium paragallinarum
KEGG pathway apag00750
Organism: Avibacterium paragallinarum (Prokaryotes > Bacteria > other Gammaproteobacteria > Avibacterium)
Derived from the reference map by orthology, which does not show that the pathway is active here.
Class: Metabolism > Metabolism of cofactors and vitamins

## Reactions
  2-Oxo-3-hydroxy-4-phosphobutanoate <=> O-Phospho-4-hydroxy-L-threonine. O-Phospho-4-hydroxy-L-threonine + 2-Oxoglutarate <=> 2-Oxo-3-hydroxy-4-phosphobutanoate + L-Glutamate (R05085, EC 2.6.1.52). Catalysed by phosphoserine aminotransferase: serC (EIA51_03810).
  Pyridoxine phosphate => Pyridoxal phosphate. Pyridoxine phosphate + Oxygen <=> Hydrogen peroxide + Pyridoxal phosphate (R00278, EC 1.4.3.5). Catalysed by pyridoxamine 5'-phosphate oxidase: pdxH (EIA51_00940).
  O-Phospho-4-hydroxy-L-threonine => 4-Hydroxy-L-threonine. O-Phospho-4-hydroxy-L-threonine + H2O <=> 4-Hydroxy-L-threonine + Orthophosphate (R05086, EC 4.2.3.1). Catalysed by threonine synthase: EIA51_04830.
  Pyridoxal => Pyridoxal phosphate. ATP + Pyridoxal <=> ADP + Pyridoxal phosphate (R00174, EC 2.7.1.35). Catalysed by pyridoxine kinase: pdxY (EIA51_04245).
  Pyridoxine <=> Pyridoxal. Pyridoxine + Oxygen <=> Pyridoxal + Hydrogen peroxide (R01711, EC 1.4.3.5). Catalysed by pyridoxamine 5'-phosphate oxidase: pdxH.
  Pyridoxine => Pyridoxine phosphate. ATP + Pyridoxine <=> ADP + Pyridoxine phosphate (R01909, EC 2.7.1.35). Catalysed by pyridoxine kinase: pdxY.
  Pyridoxamine phosphate => Pyridoxal phosphate. Pyridoxamine phosphate + H2O + Oxygen <=> Pyridoxal phosphate + Ammonia + Hydrogen peroxide (R00277, EC 1.4.3.5). Catalysed by pyridoxamine 5'-phosphate oxidase: pdxH.
  Pyridoxamine <=> Pyridoxal. Pyridoxamine + H2O + Oxygen <=> Pyridoxal + Ammonia + Hydrogen peroxide (R01710, EC 1.4.3.5). Catalysed by pyridoxamine 5'-phosphate oxidase: pdxH.
  Pyridoxamine => Pyridoxamine phosphate. ATP + Pyridoxamine <=> ADP + Pyridoxamine phosphate (R02493, EC 2.7.1.35). Catalysed by pyridoxine kinase: pdxY.
